One subsystem of Gut microbiome atlas model msp_0914, a genome-scale metabolic model of unclassified Ruminococcaceae (metagenomic species pangenome msp_0914): 4 reactions.
The model file names no subsystems; reactions are grouped by the subsystem or pathway that their identifiers have in BiGG, VMH, KEGG or MetaCyc, so a group may be only a fragment of its pathway.

1. ATP:D-fructose-6-phosphate 1-phosphotransferase, EC 2.7.1.11
   ATP + D-fructose-6-phosphate => ADP + D-fructose-1,6-bisphosphate  (cytosol)

2. D-Fructose-1,6-bisphosphate D-glyceraldehyde-3-phosphate-lyase, EC 4.1.2.13
   D-fructose-1,6-bisphosphate <=> Glycerone-phosphate + Glyceraldehyde3-phosphate  (cytosol)

3. Hydrogen:(acceptor) oxidoreductase, EC 1.12.98.1
   Coenzyme F420 + H2 => Reduced coenzyme F420  (cytosol)

4. carbon-monoxide,water:ferredoxin oxidoreductase, EC 1.2.7.4
   H2O + CO + Oxidizedferredoxin <=> CO2 + 3 H+ + Reducedferredoxin  (cytosol)

Subsystem: Methane metabolism